Cell wall polysaccharide biosynthesis in Mycobacterium paraffinicum

Class: Cell wall biogenesis. Proteins placed by automatic annotation (unreviewed entries).

Other members. Genes: BRW65_12265 (A0A1Q4HVU3)
